Pathway: Fructose and mannose metabolism - Pseudoalteromonas spongiae
KEGG pathway pspo00051
Organism: Pseudoalteromonas spongiae (Prokaryotes > Bacteria > other Gammaproteobacteria > Pseudoalteromonas)
The steps and any description are KEGG's general ones. This genome's genes are matched to them by orthology.
Class: Metabolism > Carbohydrate metabolism

[GDP-Man biosynthesis, Man => GDP-Man (module M01015, partly present)]
(1) D-Mannose => D-Mannose 6-phosphate. Reaction R01326. No gene is listed for this step.
(2) D-Mannose 6-phosphate <=> D-Mannose 1-phosphate (R01818, EC 5.4.2.8). Catalysed by phosphomannomutase: manB (PSPO_a0433).
(3) D-Mannose 1-phosphate => GDP-mannose. GTP + D-Mannose 1-phosphate <=> Diphosphate + GDP-mannose (R00885, EC 2.7.7.13). Catalysed by mannose-1-phosphate guanylyltransferase: algA (PSPO_a0435).

[Further reactions]
D-Fructose => D-Fructose 6-phosphate. ATP + D-Fructose <=> ADP + D-Fructose 6-phosphate (R00760, EC 2.7.1.4). Catalysed by fructokinase: scrK (PSPO_b0523).
D-Fructose 6-phosphate => D-Fructose 1,6-bisphosphate. ATP + D-Fructose 6-phosphate <=> ADP + D-Fructose 1,6-bisphosphate (R00756, EC 2.7.1.11). Catalysed by 6-phosphofructokinase 1: pfkA (PSPO_a1503).
D-Fructose 1,6-bisphosphate => D-Fructose 6-phosphate. D-Fructose 1,6-bisphosphate + H2O <=> D-Fructose 6-phosphate + Orthophosphate (R00762, EC 3.1.3.11). Catalysed by fructose-1,6-bisphosphatase I: fbp (PSPO_a2589).
D-Fructose 1,6-bisphosphate <=> D-Glyceraldehyde 3-phosphate. D-Fructose 1,6-bisphosphate <=> Glycerone phosphate + D-Glyceraldehyde 3-phosphate (R01068, EC 4.1.2.13). Catalysed by fructose-bisphosphate aldolase, class II: fbaA (PSPO_a0574).
D-Glyceraldehyde 3-phosphate <=> Glycerone phosphate (R01015, EC 5.3.1.1). Catalysed by triosephosphate isomerase (TIM): tpiA (PSPO_a1183).
D-Fructose 1-phosphate <=> Glycerone phosphate + D-Glyceraldehyde (R02568, EC 4.1.2.13). Catalysed by fructose-bisphosphate aldolase, class II: fbaA.
GDP-D-mannuronate => (beta-D-Mannuronate)n. GDP-D-mannuronate + (beta-D-Mannuronate)n <=> (beta-D-Mannuronate)n + GDP (R08692, EC 2.4.1.33). Catalysed by mannuronan synthase: PSPO_a3133.
